One subsystem of EMBL GEMs Sneathiella glossodoripedis JCM 23214, a genome-scale metabolic model of Sneathiella glossodoripedis JCM 23214: 12 reactions and 15 genes.
The model file names no subsystems; reactions are grouped by the subsystem or pathway that their identifiers have in BiGG, VMH, KEGG or MetaCyc, so a group may be only a fragment of its pathway.

1. Glycerol-3-phosphate dehydrogenase (ubiquinone-8)
   Glycerol 3-phosphate + Ubiquinone-8 → Dihydroxyacetone phosphate + Ubiquinol-8  (cytosol)
   Genes: WP_025899296.1

2. Glucose dehydrogenase (ubiquinone-8 as acceptor) (periplasm)
   Ubiquinone-8 [cytosol] + D-Glucose [periplasm] + H2O [periplasm] → Ubiquinol-8 [cytosol] + D-Gluconate [periplasm] + H+ [periplasm]
   Genes: WP_051548236.1

3. L-Lactate dehydrogenase (ubiquinone), EC 1.1.2.3
   L-Lactate + Ubiquinone-8 → Pyruvate + Ubiquinol-8  (cytosol)
   Genes: WP_025897383.1 and WP_025897385.1 and WP_051547990.1

4. L-Lactate dehydrogenase (menaquinone), EC 1.1.2.3
   L-Lactate + Menaquinone 8 → Menaquinol 8 + Pyruvate  (cytosol)
   Genes: WP_025897383.1 and WP_025897385.1 and WP_051547990.1

5. NADPH Quinone Reductase (Ubiquinone-8)
   H+ + NADPH + Ubiquinone-8 → NADP+ + Ubiquinol-8  (cytosol)
   Genes: WP_025897361.1

6. NAD transhydrogenase, EC 1.6.1.3
   NAD+ + NADPH → NADH + NADP+  (cytosol)
   Genes: WP_025899361.1 and WP_025899363.1

7. Nitrite Reductase (NADH), EC 1.7.1.4
   5 H+ + 3 NADH + Nitrite → 2 H2O + 3 NAD+ + Ammonium  (cytosol)
   Genes: WP_025897085.1 and WP_025897087.1

8. QRr
   H+ + NADPH + Ubiquinone → NADP+ + Ubiquinol  (cytosol)
   Genes: WP_025899949.1

9. Tetrathionate Dehydrogenase ubiquinone 8  periplasm
   Ubiquinol-8 [cytosol] + Tetrathionate [periplasm] → Ubiquinone-8 [cytosol] + 2 H+ [periplasm] + 2 Thiosulfate [periplasm]

10. NAD(P) transhydrogenase, EC 1.6.1.1
   NADH [cytosol] + NADP+ [cytosol] + 2 H+ [extracellular space] → 2 H+ [cytosol] + NAD+ [cytosol] + NADPH [cytosol]
   Genes: WP_025899361.1 and WP_025899363.1

11. NAD(P) transhydrogenase (periplasm), EC 1.6.1.1
   NADH [cytosol] + NADP+ [cytosol] + 2 H+ [periplasm] → 2 H+ [cytosol] + NAD+ [cytosol] + NADPH [cytosol]
   Genes: WP_025899361.1 and WP_025899363.1

12. Thioredoxin reductase (NADPH), EC 1.8.1.9
   H+ + NADPH + Oxidized thioredoxin → NADP+ + Reduced thioredoxin  (cytosol)
   Genes: WP_025897615.1 or WP_025898217.1 or WP_025899746.1 or (WP_025897443.1 and WP_025899746.1)

Genes: WP_025899296.1, WP_051548236.1, WP_025897383.1, WP_025897385.1, WP_051547990.1, WP_025897361.1, WP_025899361.1, WP_025899363.1, WP_025897085.1, WP_025897087.1, WP_025899949.1, WP_025897615.1, WP_025898217.1, WP_025899746.1, WP_025897443.1

Subsystem: Oxidative Phosphorylation